Agmatine biosynthesis in Acer yangbiense

Class: Amine and polyamine biosynthesis. Proteins placed by automatic annotation (unreviewed entries).

Sub-pathway: agmatine from L-arginine
Step 1 of 1: arginine decarboxylase (EC 4.1.1.19). Genes: EZV62_011664 (A0A5C7I5Y0)
  L-arginine + H(+) = agmatine + CO2 [RHEA:17641]
